One subsystem of EMBL GEMs Caldithrix abyssi DSM 13497 LF13, a genome-scale metabolic model of Caldithrix abyssi DSM 13497 LF13: 3 reactions and 1 gene.
The model file names no subsystems; reactions are grouped by the subsystem or pathway that their identifiers have in BiGG, VMH, KEGG or MetaCyc, so a group may be only a fragment of its pathway.

1. 6-phospho-beta-galactosidase
   H2O + Lactose-6-phosphate => D-Glucose + D-Galactose 6-phosphate  (cytosol)
   Genes: WP_006929387.1

2. Galactose-6-phosphate isomerase
   D-Galactose 6-phosphate <=> D-Tagatose 6-phosphate  (cytosol)

3. Galactose 1 phosphate uridylyltransferase, EC 2.7.7.64
   Alpha-D-Galactose 1-phosphate + H+ + UTP <=> Diphosphate + UDPgalactose  (cytosol)

Subsystem: Galactose metabolism